# Jcr4S05114.10 targets (part 4 of 5)

Organism: Jatropha curcas
Source: PlantRegMap
Method: promoter scan with the factor's binding motif, no further support

Genes with the motif in their promoter, continued:
Jcr4S07257.20 Jcr4S07257.30 Jcr4S07264.20 Jcr4S07267.30 Jcr4S07267.60 Jcr4S07271.10 Jcr4S07271.20 Jcr4S07273.20 Jcr4S07273.30 Jcr4S07277.20 Jcr4S07278.20 Jcr4S07278.70 Jcr4S07282.30 Jcr4S07285.10 Jcr4S07286.10 Jcr4S07286.20 Jcr4S07286.30 Jcr4S07290.10 Jcr4S07295.40 Jcr4S07298.10 Jcr4S07303.40 Jcr4S07304.10 Jcr4S07304.20 Jcr4S07305.10 Jcr4S07306.10
Jcr4S07309.20 Jcr4S07310.10 Jcr4S07312.10 Jcr4S07312.20 Jcr4S07316.10 Jcr4S07317.20 Jcr4S07321.10 Jcr4S07334.10 Jcr4S07348.10 Jcr4S07356.10 Jcr4S07357.10 Jcr4S07358.40 Jcr4S07358.50 Jcr4S07363.30 Jcr4S07368.10 Jcr4S07369.10 Jcr4S07369.20 Jcr4S07370.20 Jcr4S07371.20 Jcr4S07381.20 Jcr4S07384.10 Jcr4S07384.20 Jcr4S07385.10 Jcr4S07387.10 Jcr4S07391.10
Jcr4S07392.10 Jcr4S07393.10 Jcr4S07400.10 Jcr4S07401.10 Jcr4S07402.10 Jcr4S07404.20 Jcr4S07404.40 Jcr4S07407.10 Jcr4S07410.10 Jcr4S07414.20 Jcr4S07416.10 Jcr4S07424.10 Jcr4S07426.10 Jcr4S07426.40 Jcr4S07426.50 Jcr4S07429.20 Jcr4S07430.20 Jcr4S07431.10 Jcr4S07437.20 Jcr4S07439.10 Jcr4S07441.50 Jcr4S07445.10 Jcr4S07450.10 Jcr4S07453.10 Jcr4S07461.20
Jcr4S07468.10 Jcr4S07471.10 Jcr4S07472.10 Jcr4S07475.40 Jcr4S07479.20 Jcr4S07480.40 Jcr4S07483.20 Jcr4S07486.30 Jcr4S07487.10 Jcr4S07490.10 Jcr4S07494.70 Jcr4S07497.30 Jcr4S07499.10 Jcr4S07501.10 Jcr4S07505.50 Jcr4S07522.30 Jcr4S07525.10 Jcr4S07530.10 Jcr4S07535.10 Jcr4S07536.10 Jcr4S07539.20 Jcr4S07539.30 Jcr4S07543.10 Jcr4S07544.10 Jcr4S07550.30
Jcr4S07552.10 Jcr4S07554.10 Jcr4S07554.20 Jcr4S07556.20 Jcr4S07560.10 Jcr4S07561.10 Jcr4S07572.10 Jcr4S07574.10 Jcr4S07574.20 Jcr4S07577.10 Jcr4S07578.10 Jcr4S07583.10 Jcr4S07584.10 Jcr4S07587.10 Jcr4S07597.20 Jcr4S07598.40 Jcr4S07598.60 Jcr4S07603.30 Jcr4S07603.40 Jcr4S07606.10 Jcr4S07612.10 Jcr4S07612.20 Jcr4S07615.20 Jcr4S07616.20 Jcr4S07616.40
Jcr4S07621.10 Jcr4S07625.20 Jcr4S07630.10 Jcr4S07630.30 Jcr4S07639.20 Jcr4S07643.10 Jcr4S07645.10 Jcr4S07647.20 Jcr4S07648.10 Jcr4S07650.20 Jcr4S07655.20 Jcr4S07665.20 Jcr4S07673.10 Jcr4S07673.20 Jcr4S07675.10 Jcr4S07677.20 Jcr4S07678.30 Jcr4S07681.10 Jcr4S07689.10 Jcr4S07690.20 Jcr4S07701.20 Jcr4S07704.10 Jcr4S07710.20 Jcr4S07715.20 Jcr4S07720.20
Jcr4S07728.10 Jcr4S07733.10 Jcr4S07734.10 Jcr4S07744.20 Jcr4S07753.20 Jcr4S07757.10 Jcr4S07758.20 Jcr4S07761.20 Jcr4S07767.20 Jcr4S07781.20 Jcr4S07782.30 Jcr4S07787.50 Jcr4S07790.10 Jcr4S07793.10 Jcr4S07798.30 Jcr4S07799.20 Jcr4S07799.30 Jcr4S07802.40 Jcr4S07803.20 Jcr4S07805.10 Jcr4S07807.20 Jcr4S07809.10 Jcr4S07809.20 Jcr4S07810.10 Jcr4S07816.20
Jcr4S07819.10 Jcr4S07821.10 Jcr4S07821.20 Jcr4S07828.50 Jcr4S07832.10 Jcr4S07837.10 Jcr4S07838.10 Jcr4S07840.10 Jcr4S07840.20 Jcr4S07846.10 Jcr4S07847.20 Jcr4S07854.50 Jcr4S07855.10 Jcr4S07856.10 Jcr4S07857.10 Jcr4S07858.10 Jcr4S07860.20 Jcr4S07861.10 Jcr4S07869.10 Jcr4S07869.20 Jcr4S07874.10 Jcr4S07883.40 Jcr4S07887.20 Jcr4S07887.50 Jcr4S07893.20
Jcr4S07896.50 Jcr4S07898.10 Jcr4S07899.10 Jcr4S07906.10 Jcr4S07907.10 Jcr4S07918.10 Jcr4S07929.10 Jcr4S07929.20 Jcr4S07937.30 Jcr4S07939.10 Jcr4S07939.20 Jcr4S07949.30 Jcr4S07950.20 Jcr4S07966.10 Jcr4S07967.20 Jcr4S07967.30 Jcr4S07968.40 Jcr4S07969.30 Jcr4S07972.20 Jcr4S07981.20 Jcr4S07983.20 Jcr4S07990.10 Jcr4S07990.50 Jcr4S07992.10 Jcr4S07995.20
Jcr4S07999.10 Jcr4S08000.10 Jcr4S08006.20 Jcr4S08009.20 Jcr4S08011.10 Jcr4S08011.20 Jcr4S08015.10 Jcr4S08018.10 Jcr4S08020.50 Jcr4S08021.20 Jcr4S08022.10 Jcr4S08024.20 Jcr4S08031.50 Jcr4S08032.40 Jcr4S08034.10 Jcr4S08038.20 Jcr4S08042.10 Jcr4S08043.10 Jcr4S08043.20 Jcr4S08046.20 Jcr4S08048.20 Jcr4S08049.10 Jcr4S08050.10 Jcr4S08050.20 Jcr4S08052.10
Jcr4S08052.20 Jcr4S08052.40 Jcr4S08053.10 Jcr4S08054.20 Jcr4S08055.40 Jcr4S08058.30 Jcr4S08068.20 Jcr4S08070.20 Jcr4S08071.10 Jcr4S08078.10 Jcr4S08078.30 Jcr4S08080.20 Jcr4S08087.10 Jcr4S08090.20 Jcr4S08090.40 Jcr4S08095.10 Jcr4S08108.10 Jcr4S08108.30 Jcr4S08109.20 Jcr4S08110.40 Jcr4S08113.10 Jcr4S08113.20 Jcr4S08120.10 Jcr4S08122.20 Jcr4S08123.10
Jcr4S08123.30 Jcr4S08126.50 Jcr4S08129.20 Jcr4S08132.10 Jcr4S08135.20 Jcr4S08137.20 Jcr4S08142.10 Jcr4S08148.20 Jcr4S08150.20 Jcr4S08165.20 Jcr4S08173.10 Jcr4S08175.10 Jcr4S08183.20 Jcr4S08183.50 Jcr4S08183.80 Jcr4S08185.20 Jcr4S08189.10 Jcr4S08197.10 Jcr4S08197.20 Jcr4S08198.30 Jcr4S08203.20 Jcr4S08205.10 Jcr4S08207.20 Jcr4S08208.10 Jcr4S08211.10
Jcr4S08211.20 Jcr4S08218.30 Jcr4S08220.20 Jcr4S08220.50 Jcr4S08220.60 Jcr4S08226.20 Jcr4S08230.20 Jcr4S08238.10 Jcr4S08244.10 Jcr4S08246.20 Jcr4S08246.30 Jcr4S08249.10 Jcr4S08249.20 Jcr4S08252.10 Jcr4S08252.30 Jcr4S08258.20 Jcr4S08259.20 Jcr4S08265.20 Jcr4S08266.10 Jcr4S08266.40 Jcr4S08267.60 Jcr4S08268.20 Jcr4S08270.10 Jcr4S08272.20 Jcr4S08273.30
Jcr4S08275.50 Jcr4S08282.10 Jcr4S08282.20 Jcr4S08282.50 Jcr4S08283.30 Jcr4S08284.20 Jcr4S08291.10 Jcr4S08292.10 Jcr4S08293.20 Jcr4S08295.20 Jcr4S08296.10 Jcr4S08300.20 Jcr4S08303.20 Jcr4S08304.20 Jcr4S08304.30 Jcr4S08306.10 Jcr4S08306.20 Jcr4S08310.10 Jcr4S08314.10 Jcr4S08314.30 Jcr4S08318.10 Jcr4S08321.10 Jcr4S08322.20 Jcr4S08322.30 Jcr4S08323.10
Jcr4S08325.20 Jcr4S08326.30 Jcr4S08327.10 Jcr4S08328.10 Jcr4S08329.40 Jcr4S08329.60 Jcr4S08331.20 Jcr4S08331.30 Jcr4S08334.10 Jcr4S08335.20 Jcr4S08340.20 Jcr4S08341.20 Jcr4S08347.10 Jcr4S08348.10 Jcr4S08349.10 Jcr4S08352.20 Jcr4S08355.20 Jcr4S08357.20 Jcr4S08357.60 Jcr4S08359.10 Jcr4S08359.20 Jcr4S08359.30 Jcr4S08368.10 Jcr4S08368.30 Jcr4S08370.30
Jcr4S08374.20 Jcr4S08374.60 Jcr4S08384.10 Jcr4S08385.10 Jcr4S08386.10 Jcr4S08388.20 Jcr4S08398.20 Jcr4S08400.10 Jcr4S08402.10 Jcr4S08404.10 Jcr4S08408.10 Jcr4S08410.10 Jcr4S08412.10 Jcr4S08414.10 Jcr4S08424.20 Jcr4S08425.10 Jcr4S08431.20 Jcr4S08434.40 Jcr4S08435.20 Jcr4S08448.30 Jcr4S08449.20 Jcr4S08454.50 Jcr4S08455.10 Jcr4S08457.10 Jcr4S08459.20
Jcr4S08462.10 Jcr4S08463.10 Jcr4S08464.10 Jcr4S08464.20 Jcr4S08467.30 Jcr4S08468.10 Jcr4S08468.30 Jcr4S08472.10 Jcr4S08473.20 Jcr4S08473.30 Jcr4S08475.10 Jcr4S08475.20 Jcr4S08477.10 Jcr4S08478.10 Jcr4S08496.20 Jcr4S08503.10 Jcr4S08505.10 Jcr4S08509.20 Jcr4S08513.20 Jcr4S08513.40 Jcr4S08517.10 Jcr4S08518.10 Jcr4S08524.30 Jcr4S08531.10 Jcr4S08533.20
Jcr4S08535.40 Jcr4S08536.20 Jcr4S08551.10 Jcr4S08554.20 Jcr4S08555.10 Jcr4S08561.10 Jcr4S08563.10 Jcr4S08564.10 Jcr4S08571.10 Jcr4S08573.20 Jcr4S08574.20 Jcr4S08574.30 Jcr4S08575.10 Jcr4S08579.10 Jcr4S08580.10 Jcr4S08587.40 Jcr4S08588.20 Jcr4S08595.10 Jcr4S08598.20 Jcr4S08599.20 Jcr4S08600.10 Jcr4S08602.20 Jcr4S08606.10 Jcr4S08613.10 Jcr4S08617.10
Jcr4S08631.20 Jcr4S08633.20 Jcr4S08642.30 Jcr4S08652.10 Jcr4S08654.20 Jcr4S08654.40 Jcr4S08655.10 Jcr4S08655.30 Jcr4S08656.10 Jcr4S08658.20 Jcr4S08659.10 Jcr4S08663.10 Jcr4S08664.10 Jcr4S08669.30 Jcr4S08671.10 Jcr4S08674.10 Jcr4S08682.20 Jcr4S08685.10 Jcr4S08699.10 Jcr4S08703.20 Jcr4S08703.30 Jcr4S08704.10 Jcr4S08721.10 Jcr4S08728.10 Jcr4S08738.10
Jcr4S08742.10 Jcr4S08750.10 Jcr4S08752.10 Jcr4S08752.20 Jcr4S08752.30 Jcr4S08753.10 Jcr4S08758.20 Jcr4S08768.10 Jcr4S08769.20 Jcr4S08772.30 Jcr4S08776.10 Jcr4S08778.50 Jcr4S08780.10 Jcr4S08783.10 Jcr4S08786.10 Jcr4S08786.20 Jcr4S08786.40 Jcr4S08787.10 Jcr4S08791.10 Jcr4S08794.20 Jcr4S08802.30 Jcr4S08806.10 Jcr4S08807.30 Jcr4S08813.10 Jcr4S08818.20
Jcr4S08822.20 Jcr4S08824.10 Jcr4S08824.20 Jcr4S08824.30 Jcr4S08825.20 Jcr4S08847.20 Jcr4S08848.10 Jcr4S08849.40 Jcr4S08852.10 Jcr4S08854.30 Jcr4S08858.10 Jcr4S08860.20 Jcr4S08863.20 Jcr4S08867.10 Jcr4S08871.20 Jcr4S08876.20 Jcr4S08890.10 Jcr4S08890.20 Jcr4S08893.10 Jcr4S08905.20 Jcr4S08906.10 Jcr4S08909.20 Jcr4S08922.40 Jcr4S08923.10 Jcr4S08927.20
Jcr4S08928.30 Jcr4S08931.10 Jcr4S08937.10 Jcr4S08942.20 Jcr4S08944.10 Jcr4S08945.10 Jcr4S08958.20 Jcr4S08961.10 Jcr4S08962.10 Jcr4S08963.70 Jcr4S08967.20 Jcr4S08967.30 Jcr4S08967.40 Jcr4S08967.50 Jcr4S08981.20 Jcr4S08982.20 Jcr4S08987.20 Jcr4S08989.10 Jcr4S08992.10 Jcr4S08993.10 Jcr4S08994.10 Jcr4S08997.10 Jcr4S08997.20 Jcr4S08999.20 Jcr4S09001.10
Jcr4S09001.20 Jcr4S09010.20 Jcr4S09014.10 Jcr4S09015.10 Jcr4S09016.10 Jcr4S09020.20 Jcr4S09027.40 Jcr4S09034.10 Jcr4S09038.10 Jcr4S09044.10 Jcr4S09055.10 Jcr4S09060.20 Jcr4S09060.30 Jcr4S09061.20 Jcr4S09071.20 Jcr4S09084.10 Jcr4S09085.10 Jcr4S09088.30 Jcr4S09098.40 Jcr4S09112.10 Jcr4S09116.10 Jcr4S09117.10 Jcr4S09117.20 Jcr4S09121.10 Jcr4S09132.10
Jcr4S09141.20 Jcr4S09145.20 Jcr4S09152.40 Jcr4S09152.50 Jcr4S09152.60 Jcr4S09162.10 Jcr4S09162.20 Jcr4S09163.10 Jcr4S09170.30 Jcr4S09175.20 Jcr4S09179.10 Jcr4S09181.30 Jcr4S09185.10 Jcr4S09194.10 Jcr4S09196.10 Jcr4S09198.20 Jcr4S09198.30 Jcr4S09199.20 Jcr4S09206.30 Jcr4S09209.10 Jcr4S09209.20 Jcr4S09210.50 Jcr4S09214.10 Jcr4S09216.20 Jcr4S09217.20
Jcr4S09221.20 Jcr4S09232.10 Jcr4S09237.10 Jcr4S09239.10 Jcr4S09243.10 Jcr4S09244.10 Jcr4S09246.10 Jcr4S09256.10 Jcr4S09258.10 Jcr4S09260.10 Jcr4S09263.10 Jcr4S09263.20 Jcr4S09264.50 Jcr4S09268.10 Jcr4S09269.10 Jcr4S09270.10 Jcr4S09277.20 Jcr4S09277.30 Jcr4S09279.20 Jcr4S09280.20 Jcr4S09287.20 Jcr4S09287.40 Jcr4S09287.50 Jcr4S09288.20 Jcr4S09294.30
Jcr4S09297.10 Jcr4S09298.10 Jcr4S09300.10 Jcr4S09304.10 Jcr4S09306.10 Jcr4S09307.10 Jcr4S09308.30 Jcr4S09313.20 Jcr4S09314.20 Jcr4S09315.20 Jcr4S09315.40 Jcr4S09319.10 Jcr4S09319.20 Jcr4S09321.40 Jcr4S09323.10 Jcr4S09330.10 Jcr4S09338.10 Jcr4S09338.40 Jcr4S09339.10 Jcr4S09340.10 Jcr4S09342.10 Jcr4S09343.30 Jcr4S09346.20 Jcr4S09347.10 Jcr4S09348.10
Jcr4S09348.20 Jcr4S09348.30 Jcr4S09348.60 Jcr4S09348.80 Jcr4S09349.10 Jcr4S09352.70 Jcr4S09356.30 Jcr4S09356.60 Jcr4S09359.10 Jcr4S09362.10 Jcr4S09362.20 Jcr4S09363.20 Jcr4S09366.10 Jcr4S09366.40 Jcr4S09367.10 Jcr4S09368.10 Jcr4S09368.60 Jcr4S09369.30 Jcr4S09373.10 Jcr4S09376.30 Jcr4S09377.20 Jcr4S09385.10 Jcr4S09385.20 Jcr4S09385.30 Jcr4S09385.60
Jcr4S09388.30 Jcr4S09390.20 Jcr4S09391.10 Jcr4S09393.20 Jcr4S09393.40 Jcr4S09397.30 Jcr4S09398.20 Jcr4S09399.20 Jcr4S09401.10 Jcr4S09402.10 Jcr4S09404.10 Jcr4S09407.10 Jcr4S09408.30 Jcr4S09408.60 Jcr4S09412.20 Jcr4S09413.10 Jcr4S09413.20 Jcr4S09414.20 Jcr4S09416.20 Jcr4S09416.30 Jcr4S09416.40 Jcr4S09417.20 Jcr4S09418.10 Jcr4S09418.20 Jcr4S09423.10
Jcr4S09427.20 Jcr4S09429.10 Jcr4S09430.10 Jcr4S09430.30 Jcr4S09431.30 Jcr4S09438.20 Jcr4S09442.40 Jcr4S09442.60 Jcr4S09444.10 Jcr4S09446.10 Jcr4S09451.30 Jcr4S09451.50 Jcr4S09456.10 Jcr4S09457.20 Jcr4S09462.20 Jcr4S09473.40 Jcr4S09483.10 Jcr4S09485.10 Jcr4S09487.20 Jcr4S09487.40 Jcr4S09490.50 Jcr4S09497.20 Jcr4S09500.10 Jcr4S09502.10 Jcr4S09509.30
Jcr4S09511.20 Jcr4S09514.30 Jcr4S09520.10 Jcr4S09528.10 Jcr4S09529.20 Jcr4S09532.20 Jcr4S09539.30 Jcr4S09545.10 Jcr4S09549.10 Jcr4S09549.20 Jcr4S09559.10 Jcr4S09572.10 Jcr4S09573.40 Jcr4S09579.10 Jcr4S09593.50 Jcr4S09595.20 Jcr4S09599.20 Jcr4S09605.10 Jcr4S09611.30 Jcr4S09613.10 Jcr4S09613.20 Jcr4S09621.30 Jcr4S09621.40 Jcr4S09630.20 Jcr4S09630.40
Jcr4S09631.20 Jcr4S09632.10 Jcr4S09636.10 Jcr4S09645.30 Jcr4S09648.20 Jcr4S09650.30 Jcr4S09652.20 Jcr4S09657.30 Jcr4S09658.40 Jcr4S09660.20 Jcr4S09667.10 Jcr4S09678.50 Jcr4S09678.60 Jcr4S09681.10 Jcr4S09686.40 Jcr4S09687.20 Jcr4S09689.20 Jcr4S09697.20 Jcr4S09703.10 Jcr4S09703.40 Jcr4S09717.30 Jcr4S09721.10 Jcr4S09722.10 Jcr4S09722.20 Jcr4S09723.20
Jcr4S09725.10 Jcr4S09725.20 Jcr4S09728.20 Jcr4S09731.40 Jcr4S09734.30 Jcr4S09734.40 Jcr4S09735.20 Jcr4S09739.10 Jcr4S09742.10 Jcr4S09743.10 Jcr4S09743.30 Jcr4S09746.10 Jcr4S09749.20 Jcr4S09751.20 Jcr4S09755.20 Jcr4S09756.20 Jcr4S09760.20 Jcr4S09760.30 Jcr4S09765.20 Jcr4S09766.10 Jcr4S09766.20 Jcr4S09766.30 Jcr4S09771.10 Jcr4S09772.10 Jcr4S09776.10
Jcr4S09780.20 Jcr4S09783.20 Jcr4S09785.30 Jcr4S09790.10 Jcr4S09790.20 Jcr4S09791.10 Jcr4S09791.30 Jcr4S09797.20 Jcr4S09803.20 Jcr4S09806.40 Jcr4S09814.10 Jcr4S09815.20 Jcr4S09815.40 Jcr4S09817.10 Jcr4S09819.20 Jcr4S09821.10 Jcr4S09826.10 Jcr4S09833.10 Jcr4S09833.30 Jcr4S09837.10 Jcr4S09840.10 Jcr4S09853.10 Jcr4S09855.60 Jcr4S09857.30 Jcr4S09864.30
Jcr4S09864.60 Jcr4S09864.70 Jcr4S09871.10 Jcr4S09872.30 Jcr4S09873.30 Jcr4S09874.20 Jcr4S09874.40 Jcr4S09876.10 Jcr4S09876.20 Jcr4S09892.10 Jcr4S09897.10 Jcr4S09899.10 Jcr4S09905.20 Jcr4S09922.10 Jcr4S09922.20 Jcr4S09923.10 Jcr4S09926.30 Jcr4S09929.10 Jcr4S09936.30 Jcr4S09937.10 Jcr4S09945.20 Jcr4S09951.10 Jcr4S09952.10 Jcr4S09952.20 Jcr4S09953.10
Jcr4S09954.10 Jcr4S09960.10 Jcr4S09968.20 Jcr4S09991.10 Jcr4S09995.10 Jcr4S09997.10 Jcr4S09997.20 Jcr4S10008.20 Jcr4S10010.10 Jcr4S10011.20 Jcr4S10020.10 Jcr4S10036.10 Jcr4S10040.20 Jcr4S10046.10 Jcr4S10052.30 Jcr4S10056.10 Jcr4S10061.10 Jcr4S10062.10 Jcr4S10068.20 Jcr4S10070.20 Jcr4S10070.40 Jcr4S10074.10 Jcr4S10086.10 Jcr4S10091.10 Jcr4S10092.20
Jcr4S10095.10 Jcr4S10100.20 Jcr4S10104.10 Jcr4S10112.20 Jcr4S10113.10 Jcr4S10118.10 Jcr4S10122.10 Jcr4S10125.10 Jcr4S10126.20 Jcr4S10132.20 Jcr4S10134.10 Jcr4S10141.10 Jcr4S10146.20 Jcr4S10152.10 Jcr4S10159.10 Jcr4S10166.10 Jcr4S10167.20 Jcr4S10176.30 Jcr4S10179.30 Jcr4S10181.10 Jcr4S10187.10 Jcr4S10192.10 Jcr4S10200.20 Jcr4S10203.10 Jcr4S10204.20
Jcr4S10207.20 Jcr4S10210.20 Jcr4S10212.10 Jcr4S10226.10 Jcr4S10245.10 Jcr4S10246.10 Jcr4S10247.10 Jcr4S10251.20 Jcr4S10268.20 Jcr4S10270.10 Jcr4S10279.10 Jcr4S10290.20 Jcr4S10313.10 Jcr4S10317.20 Jcr4S10321.10 Jcr4S10330.20 Jcr4S10334.20 Jcr4S10335.10 Jcr4S10335.20 Jcr4S10339.10 Jcr4S10341.10 Jcr4S10346.20 Jcr4S10357.10 Jcr4S10365.10 Jcr4S10365.40
Jcr4S10377.50 Jcr4S10379.10 Jcr4S10394.20 Jcr4S10412.20 Jcr4S10420.10 Jcr4S10426.20 Jcr4S10436.30 Jcr4S10446.10 Jcr4S10450.10 Jcr4S10455.10 Jcr4S10471.10 Jcr4S10489.10 Jcr4S10490.20 Jcr4S10494.10 Jcr4S10503.10 Jcr4S10510.10 Jcr4S10515.20 Jcr4S10517.10 Jcr4S10524.10 Jcr4S10525.10 Jcr4S10528.10 Jcr4S10534.20 Jcr4S10535.10 Jcr4S10540.20 Jcr4S10544.10
Jcr4S10546.10 Jcr4S10550.10 Jcr4S10551.10 Jcr4S10557.10 Jcr4S10560.10 Jcr4S10561.10 Jcr4S10565.20 Jcr4S10568.10 Jcr4S10570.10 Jcr4S10577.10 Jcr4S10579.10 Jcr4S10579.20 Jcr4S10588.10 Jcr4S10590.10 Jcr4S10594.10 Jcr4S10596.20 Jcr4S10610.10 Jcr4S10652.30 Jcr4S10653.10 Jcr4S10661.10 Jcr4S10663.10 Jcr4S10663.20 Jcr4S10672.20 Jcr4S10683.10 Jcr4S10683.20
Jcr4S10700.20 Jcr4S10701.10 Jcr4S10703.10 Jcr4S10707.10 Jcr4S10708.10 Jcr4S10722.10 Jcr4S10732.10 Jcr4S10737.10 Jcr4S10738.10 Jcr4S10738.20 Jcr4S10743.10 Jcr4S10751.20 Jcr4S10755.10 Jcr4S10764.10 Jcr4S10783.20 Jcr4S10784.10 Jcr4S10784.20 Jcr4S10794.20 Jcr4S10795.20 Jcr4S10806.60 Jcr4S10811.10 Jcr4S10812.20 Jcr4S10817.20 Jcr4S10820.10 Jcr4S10821.10
Jcr4S10823.20 Jcr4S10825.10 Jcr4S10829.10 Jcr4S10829.30 Jcr4S10831.10 Jcr4S10836.20 Jcr4S10839.40 Jcr4S10848.10 Jcr4S10859.10 Jcr4S10871.20 Jcr4S10872.10 Jcr4S10878.10 Jcr4S10881.10 Jcr4S10883.10 Jcr4S10885.10 Jcr4S10886.20 Jcr4S10898.20 Jcr4S10901.50 Jcr4S10903.20 Jcr4S10903.30 Jcr4S10913.30 Jcr4S10920.10 Jcr4S10923.20 Jcr4S10927.30 Jcr4S10928.50
Jcr4S10931.10 Jcr4S10938.10 Jcr4S10938.20 Jcr4S10941.10 Jcr4S10945.20 Jcr4S10948.10 Jcr4S10948.20 Jcr4S10949.20 Jcr4S10952.20 Jcr4S10955.10 Jcr4S10955.20 Jcr4S10958.10 Jcr4S10962.30 Jcr4S10963.40 Jcr4S10963.70 Jcr4S10967.30 Jcr4S10975.20 Jcr4S10981.20 Jcr4S10983.20 Jcr4S10988.20 Jcr4S10991.20 Jcr4S10992.20 Jcr4S10994.10 Jcr4S10996.30 Jcr4S11008.20
Jcr4S11014.10 Jcr4S11015.20 Jcr4S11015.40 Jcr4S11017.20 Jcr4S11019.10 Jcr4S11037.40 Jcr4S11038.20 Jcr4S11039.10 Jcr4S11039.20 Jcr4S11041.30 Jcr4S11042.40 Jcr4S11044.20 Jcr4S11050.20 Jcr4S11051.10 Jcr4S11058.30 Jcr4S11061.10 Jcr4S11063.30 Jcr4S11063.40 Jcr4S11067.30 Jcr4S11067.40 Jcr4S11068.10 Jcr4S11070.30 Jcr4S11074.20 Jcr4S11077.30 Jcr4S11081.10
Jcr4S11083.30 Jcr4S11084.30 Jcr4S11087.10 Jcr4S11088.30 Jcr4S11089.20 Jcr4S11093.30 Jcr4S11100.20 Jcr4S11119.10 Jcr4S11123.10 Jcr4S11133.30 Jcr4S11134.10 Jcr4S11145.40 Jcr4S11149.10 Jcr4S11149.20 Jcr4S11150.10 Jcr4S11151.10 Jcr4S11157.20 Jcr4S11164.10 Jcr4S11171.10 Jcr4S11178.10 Jcr4S11184.30 Jcr4S11188.10 Jcr4S11191.40 Jcr4S11199.10 Jcr4S11203.10
Jcr4S11204.20 Jcr4S11206.10 Jcr4S11216.10 Jcr4S11219.10 Jcr4S11221.10 Jcr4S11223.10 Jcr4S11224.10 Jcr4S11225.10 Jcr4S11229.10 Jcr4S11239.20 Jcr4S11240.10 Jcr4S11246.10 Jcr4S11247.10 Jcr4S11248.10 Jcr4S11254.10 Jcr4S11254.20 Jcr4S11257.10 Jcr4S11258.10 Jcr4S11262.10 Jcr4S11263.10 Jcr4S11265.10 Jcr4S11265.20 Jcr4S11265.30 Jcr4S11270.10 Jcr4S11274.10
Jcr4S11276.40 Jcr4S11276.50 Jcr4S11286.10 Jcr4S11286.20 Jcr4S11294.10 Jcr4S11302.10 Jcr4S11305.10 Jcr4S11309.20 Jcr4S11314.20 Jcr4S11315.20 Jcr4S11316.10 Jcr4S11326.20 Jcr4S11327.10 Jcr4S11336.20 Jcr4S11341.20 Jcr4S11354.20 Jcr4S11354.30 Jcr4S11357.10 Jcr4S11363.10 Jcr4S11364.20 Jcr4S11374.10 Jcr4S11377.10 Jcr4S11395.10 Jcr4S11396.20 Jcr4S11396.40
Jcr4S11397.10 Jcr4S11400.30 Jcr4S11401.20 Jcr4S11402.10 Jcr4S11405.30 Jcr4S11409.10 Jcr4S11410.40 Jcr4S11411.20 Jcr4S11432.10 Jcr4S11437.10 Jcr4S11438.10 Jcr4S11440.10 Jcr4S11440.20 Jcr4S11442.10 Jcr4S11444.20 Jcr4S11445.30 Jcr4S11446.10 Jcr4S11449.20 Jcr4S11457.10 Jcr4S11461.10 Jcr4S11461.20 Jcr4S11462.30 Jcr4S11464.10 Jcr4S11469.20 Jcr4S11480.10
Jcr4S11485.10 Jcr4S11500.10 Jcr4S11506.20 Jcr4S11507.10 Jcr4S11509.20 Jcr4S11509.30 Jcr4S11509.50 Jcr4S11509.60 Jcr4S11510.10 Jcr4S11517.40 Jcr4S11518.20 Jcr4S11523.20 Jcr4S11533.30 Jcr4S11534.20 Jcr4S11535.20 Jcr4S11537.10 Jcr4S11542.20 Jcr4S11542.30 Jcr4S11542.40 Jcr4S11548.20 Jcr4S11549.20 Jcr4S11551.40 Jcr4S11551.80 Jcr4S11555.10 Jcr4S11562.10
Jcr4S11562.30 Jcr4S11570.10 Jcr4S11576.10 Jcr4S11576.20 Jcr4S11580.10 Jcr4S11581.10 Jcr4S11591.50 Jcr4S11593.20 Jcr4S11597.30 Jcr4S11600.20 Jcr4S11602.10 Jcr4S11602.30 Jcr4S11606.40 Jcr4S11608.10 Jcr4S11610.30 Jcr4S11611.20 Jcr4S11617.10 Jcr4S11618.10 Jcr4S11625.10 Jcr4S11638.10 Jcr4S11639.10 Jcr4S11640.10 Jcr4S11643.10 Jcr4S11645.10 Jcr4S11649.10
Jcr4S11652.10 Jcr4S11653.10 Jcr4S11653.30 Jcr4S11673.20 Jcr4S11674.10 Jcr4S11675.10 Jcr4S11677.10 Jcr4S11683.20 Jcr4S11687.10 Jcr4S11691.10 Jcr4S11691.20 Jcr4S11698.10 Jcr4S11702.30 Jcr4S11713.10 Jcr4S11719.20 Jcr4S11738.10 Jcr4S11742.10 Jcr4S11744.10 Jcr4S11745.10 Jcr4S11753.20 Jcr4S11770.10 Jcr4S11772.10 Jcr4S11780.10 Jcr4S11788.20 Jcr4S11801.20
Jcr4S11809.20 Jcr4S11812.10 Jcr4S11813.10 Jcr4S11821.10 Jcr4S11822.10 Jcr4S11824.20 Jcr4S11833.10 Jcr4S11843.10 Jcr4S11844.10 Jcr4S11847.30 Jcr4S11853.10 Jcr4S11878.20 Jcr4S11883.40 Jcr4S11886.30 Jcr4S11897.10 Jcr4S11902.10 Jcr4S11907.10 Jcr4S11911.10 Jcr4S11913.10 Jcr4S11927.10 Jcr4S11945.10 Jcr4S11946.10 Jcr4S11957.10 Jcr4S11964.10 Jcr4S11969.10
Jcr4S11972.10 Jcr4S11974.10 Jcr4S11983.10 Jcr4S11984.10 Jcr4S11989.10 Jcr4S12013.10 Jcr4S12016.20 Jcr4S12017.20 Jcr4S12017.30 Jcr4S12027.10 Jcr4S12029.20 Jcr4S12038.10 Jcr4S12044.20 Jcr4S12047.20 Jcr4S12048.10 Jcr4S12050.10 Jcr4S12055.10 Jcr4S12067.10 Jcr4S12070.30 Jcr4S12073.20 Jcr4S12074.10 Jcr4S12083.10 Jcr4S12092.10 Jcr4S12094.10 Jcr4S12101.10
Jcr4S12107.10 Jcr4S12110.20 Jcr4S12134.20 Jcr4S12182.10 Jcr4S12183.30 Jcr4S12208.30 Jcr4S12216.20 Jcr4S12232.10 Jcr4S12232.20 Jcr4S12247.10 Jcr4S12250.10 Jcr4S12251.10 Jcr4S12260.10 Jcr4S12266.10 Jcr4S12267.20 Jcr4S12275.40 Jcr4S12279.10 Jcr4S12284.10 Jcr4S12299.10 Jcr4S12304.20 Jcr4S12318.20 Jcr4S12340.20 Jcr4S12341.10 Jcr4S12353.20 Jcr4S12358.30
Jcr4S12360.10 Jcr4S12362.10 Jcr4S12364.10 Jcr4S12378.10 Jcr4S12380.10 Jcr4S12381.20 Jcr4S12382.10 Jcr4S12384.10 Jcr4S12388.10 Jcr4S12390.10 Jcr4S12392.10 Jcr4S12397.10 Jcr4S12402.70 Jcr4S12402.80 Jcr4S12402.90 Jcr4S12405.10 Jcr4S12421.20 Jcr4S12438.10 Jcr4S12441.10 Jcr4S12462.10 Jcr4S12477.10 Jcr4S12478.20 Jcr4S12484.10 Jcr4S12489.10 Jcr4S12508.20
Jcr4S12513.10 Jcr4S12528.10 Jcr4S12533.20 Jcr4S12537.20 Jcr4S12539.10 Jcr4S12539.30 Jcr4S12541.20 Jcr4S12545.10 Jcr4S12548.20 Jcr4S12549.10 Jcr4S12558.10 Jcr4S12559.30 Jcr4S12560.10 Jcr4S12563.10 Jcr4S12563.20 Jcr4S12573.10 Jcr4S12573.20 Jcr4S12586.10 Jcr4S12588.10 Jcr4S12599.10 Jcr4S12603.10 Jcr4S12611.20 Jcr4S12617.10 Jcr4S12623.10 Jcr4S12629.10
Jcr4S12633.10 Jcr4S12636.30 Jcr4S12639.10 Jcr4S12648.10 Jcr4S12651.20 Jcr4S12652.10 Jcr4S12657.20 Jcr4S12670.10 Jcr4S12672.20 Jcr4S12682.20 Jcr4S12683.20 Jcr4S12691.20 Jcr4S12693.10 Jcr4S12693.20 Jcr4S12701.10 Jcr4S12722.10 Jcr4S12731.20 Jcr4S12734.10 Jcr4S12738.20 Jcr4S12748.10 Jcr4S12756.30 Jcr4S12769.10 Jcr4S12774.10 Jcr4S12790.10 Jcr4S12801.10
Jcr4S12802.10 Jcr4S12806.10 Jcr4S12806.40 Jcr4S12810.10 Jcr4S12815.20 Jcr4S12820.20 Jcr4S12825.10 Jcr4S12843.20 Jcr4S12850.10 Jcr4S12858.20 Jcr4S12859.30 Jcr4S12859.50 Jcr4S12868.10 Jcr4S12868.20 Jcr4S12871.10 Jcr4S12873.20 Jcr4S12875.10 Jcr4S12876.10 Jcr4S12876.20 Jcr4S12883.20 Jcr4S12905.10 Jcr4S12906.10 Jcr4S12906.20 Jcr4S12915.30 Jcr4S12942.20
Jcr4S12945.10 Jcr4S12947.10 Jcr4S12952.10 Jcr4S12955.10 Jcr4S12958.20 Jcr4S12958.40 Jcr4S12959.20 Jcr4S12959.50 Jcr4S12964.10 Jcr4S12964.30 Jcr4S12968.20 Jcr4S12974.20 Jcr4S12977.20 Jcr4S12977.40 Jcr4S12978.10 Jcr4S12978.30 Jcr4S12979.10 Jcr4S12982.20 Jcr4S12982.30 Jcr4S12983.20 Jcr4S12988.20 Jcr4S12999.20 Jcr4S13001.10 Jcr4S13004.10 Jcr4S13007.10
Jcr4S13021.40 Jcr4S13021.60 Jcr4S13027.10 Jcr4S13036.40 Jcr4S13036.50 Jcr4S13036.60 Jcr4S13045.20 Jcr4S13051.10 Jcr4S13051.20 Jcr4S13053.20 Jcr4S13056.10 Jcr4S13058.40 Jcr4S13063.20 Jcr4S13063.50 Jcr4S13065.20 Jcr4S13066.10 Jcr4S13067.10 Jcr4S13077.20 Jcr4S13081.20 Jcr4S13084.10 Jcr4S13087.30 Jcr4S13088.30 Jcr4S13093.10 Jcr4S13106.10 Jcr4S13107.10
Jcr4S13108.20 Jcr4S13112.30 Jcr4S13113.20 Jcr4S13123.10 Jcr4S13128.10 Jcr4S13131.20 Jcr4S13133.10 Jcr4S13134.20 Jcr4S13134.40 Jcr4S13134.50 Jcr4S13140.10 Jcr4S13140.30 Jcr4S13149.20 Jcr4S13149.30 Jcr4S13152.20 Jcr4S13153.10 Jcr4S13153.20 Jcr4S13158.20 Jcr4S13162.20 Jcr4S13163.40 Jcr4S13164.10 Jcr4S13165.20 Jcr4S13170.30 Jcr4S13171.20 Jcr4S13171.30
Jcr4S13172.10 Jcr4S13186.10 Jcr4S13188.20 Jcr4S13189.70 Jcr4S13195.40 Jcr4S13195.60 Jcr4S13197.10 Jcr4S13201.10 Jcr4S13203.20 Jcr4S13204.20 Jcr4S13209.20 Jcr4S13215.20 Jcr4S13215.60 Jcr4S13216.10 Jcr4S13220.20 Jcr4S13223.10 Jcr4S13227.20 Jcr4S13235.10 Jcr4S13235.30 Jcr4S13241.10 Jcr4S13241.20 Jcr4S13247.10 Jcr4S13256.10 Jcr4S13256.20 Jcr4S13274.10
Jcr4S13278.10 Jcr4S13283.10 Jcr4S13288.10 Jcr4S13295.10 Jcr4S13299.10 Jcr4S13301.10 Jcr4S13303.30 Jcr4S13305.10 Jcr4S13312.10 Jcr4S13314.10 Jcr4S13315.10 Jcr4S13319.20 Jcr4S13323.50 Jcr4S13336.40 Jcr4S13339.10 Jcr4S13346.10 Jcr4S13352.20 Jcr4S13357.10 Jcr4S13360.10 Jcr4S13360.30 Jcr4S13370.20 Jcr4S13376.30 Jcr4S13379.10 Jcr4S13394.20 Jcr4S13403.20
Jcr4S13403.30 Jcr4S13404.20 Jcr4S13407.30 Jcr4S13408.20 Jcr4S13409.20 Jcr4S13422.10 Jcr4S13436.20 Jcr4S13438.20 Jcr4S13439.20 Jcr4S13443.10 Jcr4S13455.10 Jcr4S13455.20 Jcr4S13459.10 Jcr4S13460.20 Jcr4S13463.10 Jcr4S13470.30 Jcr4S13477.10 Jcr4S13478.20 Jcr4S13501.20 Jcr4S13509.10 Jcr4S13516.50 Jcr4S13529.10 Jcr4S13532.20 Jcr4S13532.30 Jcr4S13532.40
Jcr4S13545.20 Jcr4S13550.10 Jcr4S13555.10 Jcr4S13557.10 Jcr4S13558.10 Jcr4S13567.20 Jcr4S13568.10 Jcr4S13572.30 Jcr4S13575.10 Jcr4S13576.10 Jcr4S13578.30 Jcr4S13578.40 Jcr4S13584.10 Jcr4S13589.20 Jcr4S13590.30 Jcr4S13590.50 Jcr4S13591.10 Jcr4S13594.20 Jcr4S13596.20 Jcr4S13599.30 Jcr4S13601.10 Jcr4S13606.10 Jcr4S13609.20 Jcr4S13619.20 Jcr4S13626.10
Jcr4S13642.30 Jcr4S13643.30 Jcr4S13643.40 Jcr4S13643.50 Jcr4S13645.30 Jcr4S13647.10 Jcr4S13647.30 Jcr4S13647.50 Jcr4S13655.20 Jcr4S13656.30 Jcr4S13658.10 Jcr4S13668.10 Jcr4S13670.10 Jcr4S13672.20 Jcr4S13674.10 Jcr4S13679.30 Jcr4S13680.10 Jcr4S13681.10 Jcr4S13681.20 Jcr4S13694.10 Jcr4S13695.30 Jcr4S13697.20 Jcr4S13698.20 Jcr4S13708.20 Jcr4S13710.10
Jcr4S13715.20 Jcr4S13716.10 Jcr4S13719.20 Jcr4S13719.30 Jcr4S13720.10 Jcr4S13723.10 Jcr4S13724.10 Jcr4S13730.20 Jcr4S13747.10 Jcr4S13751.20 Jcr4S13752.20 Jcr4S13753.20 Jcr4S13755.10 Jcr4S13759.10 Jcr4S13760.40 Jcr4S13761.30 Jcr4S13764.20 Jcr4S13764.40 Jcr4S13766.30 Jcr4S13767.10 Jcr4S13767.40 Jcr4S13767.50 Jcr4S13778.20 Jcr4S13780.10 Jcr4S13783.40
Jcr4S13785.20 Jcr4S13785.30 Jcr4S13793.20 Jcr4S13799.20 Jcr4S13805.10 Jcr4S13810.20 Jcr4S13815.10 Jcr4S13815.40 Jcr4S13815.50 Jcr4S13820.10 Jcr4S13822.10 Jcr4S13822.20 Jcr4S13822.40 Jcr4S13837.10 Jcr4S13849.10 Jcr4S13850.30 Jcr4S13856.10 Jcr4S13858.10 Jcr4S13859.10 Jcr4S13866.10 Jcr4S13876.10 Jcr4S13886.20 Jcr4S13900.10 Jcr4S13904.30 Jcr4S13916.40
Jcr4S13943.10 Jcr4S13946.10 Jcr4S13954.20 Jcr4S13964.10 Jcr4S13964.20 Jcr4S13972.20 Jcr4S13973.10 Jcr4S13980.10 Jcr4S13992.10 Jcr4S13994.10 Jcr4S14000.10 Jcr4S14004.10 Jcr4S14013.20 Jcr4S14013.60 Jcr4S14014.10 Jcr4S14024.10 Jcr4S14027.10 Jcr4S14041.10 Jcr4S14060.10 Jcr4S14069.10 Jcr4S14077.30 Jcr4S14093.10 Jcr4S14095.10 Jcr4S14101.10 Jcr4S14106.10
Jcr4S14122.20 Jcr4S14128.10 Jcr4S14144.20 Jcr4S14146.20 Jcr4S14146.30 Jcr4S14148.10 Jcr4S14160.10 Jcr4S14162.10 Jcr4S14175.20 Jcr4S14188.10 Jcr4S14190.10 Jcr4S14196.30 Jcr4S14200.10 Jcr4S14205.10 Jcr4S14209.10 Jcr4S14228.20 Jcr4S14238.10 Jcr4S14239.30 Jcr4S14255.10 Jcr4S14260.10 Jcr4S14262.20 Jcr4S14270.10 Jcr4S14271.10 Jcr4S14272.10 Jcr4S14273.10
Jcr4S14330.10 Jcr4S14332.10 Jcr4S14346.20 Jcr4S14358.20 Jcr4S14379.10 Jcr4S14380.10 Jcr4S14384.10 Jcr4S14390.10 Jcr4S14399.10 Jcr4S14409.20 Jcr4S14418.10 Jcr4S14422.20 Jcr4S14451.40 Jcr4S14461.30 Jcr4S14465.10 Jcr4S14475.10 Jcr4S14483.10 Jcr4S14493.10 Jcr4S14520.20 Jcr4S14537.10 Jcr4S14549.10 Jcr4S14557.20 Jcr4S14568.10 Jcr4S14569.10 Jcr4S14579.10
Jcr4S14595.10 Jcr4S14599.10 Jcr4S14600.10 Jcr4S14602.10 Jcr4S14629.10 Jcr4S14631.10 Jcr4S14641.10 Jcr4S14653.10 Jcr4S14669.10 Jcr4S14670.10 Jcr4S14682.10 Jcr4S14691.10 Jcr4S14695.10 Jcr4S14726.10 Jcr4S14730.30 Jcr4S14734.10 Jcr4S14738.10 Jcr4S14738.20 Jcr4S14753.10 Jcr4S14792.10 Jcr4S14801.10 Jcr4S14803.10 Jcr4S14804.10 Jcr4S14810.20 Jcr4S14813.10
Jcr4S14828.20 Jcr4S14831.40 Jcr4S14856.20 Jcr4S14858.10 Jcr4S14859.10 Jcr4S14864.20 Jcr4S14870.10 Jcr4S14885.10 Jcr4S14888.10 Jcr4S14900.20 Jcr4S14911.10 Jcr4S14915.30 Jcr4S14935.10 Jcr4S14942.10 Jcr4S14962.10 Jcr4S14966.10 Jcr4S15015.10 Jcr4S15020.10 Jcr4S15030.10 Jcr4S15040.10 Jcr4S15040.20 Jcr4S15044.10 Jcr4S15057.10 Jcr4S15075.10 Jcr4S15091.40
Jcr4S15118.10 Jcr4S15124.10 Jcr4S15142.10 Jcr4S15147.20 Jcr4S15150.20 Jcr4S15151.10 Jcr4S15175.20 Jcr4S15177.10 Jcr4S15184.10 Jcr4S15185.20 Jcr4S15195.10 Jcr4S15196.10 Jcr4S15203.10 Jcr4S15208.10 Jcr4S15213.20 Jcr4S15217.10 Jcr4S15229.20 Jcr4S15232.20 Jcr4S15258.10 Jcr4S15265.10 Jcr4S15287.10 Jcr4S15291.20 Jcr4S15298.10 Jcr4S15302.20 Jcr4S15305.20
Jcr4S15311.20 Jcr4S15318.10 Jcr4S15342.10 Jcr4S15345.10 Jcr4S15360.10 Jcr4S15361.20 Jcr4S15362.20 Jcr4S15367.10 Jcr4S15375.10 Jcr4S15380.30 Jcr4S15397.10 Jcr4S15402.10 Jcr4S15402.20 Jcr4S15406.10 Jcr4S15411.10 Jcr4S15413.30 Jcr4S15414.10 Jcr4S15425.10 Jcr4S15426.10 Jcr4S15434.10 Jcr4S15438.10 Jcr4S15441.20 Jcr4S15462.20 Jcr4S15466.20 Jcr4S15504.10
Jcr4S15518.20 Jcr4S15524.10 Jcr4S15535.10 Jcr4S15546.10 Jcr4S15551.10 Jcr4S15562.10 Jcr4S15564.10 Jcr4S15579.10 Jcr4S15579.20 Jcr4S15588.10 Jcr4S15604.10 Jcr4S15621.10 Jcr4S15632.10 Jcr4S15639.20 Jcr4S15653.10 Jcr4S15659.20 Jcr4S15668.40 Jcr4S15677.20 Jcr4S15690.20 Jcr4S15708.10 Jcr4S15709.10 Jcr4S15729.10 Jcr4S15733.10 Jcr4S15754.10 Jcr4S15774.40
Jcr4S15799.10 Jcr4S15807.20 Jcr4S15807.40 Jcr4S15809.10 Jcr4S15819.20 Jcr4S15820.20 Jcr4S15820.30 Jcr4S15824.20 Jcr4S15844.10 Jcr4S15848.20 Jcr4S15862.10 Jcr4S15865.10 Jcr4S15867.20 Jcr4S15868.10 Jcr4S15870.10 Jcr4S15871.10 Jcr4S15872.10 Jcr4S15874.30 Jcr4S15878.10 Jcr4S15880.20 Jcr4S15880.30 Jcr4S15880.40 Jcr4S15882.20 Jcr4S15883.70 Jcr4S15888.30
Jcr4S15892.10 Jcr4S15893.20 Jcr4S15894.40 Jcr4S15897.20 Jcr4S15900.20 Jcr4S15906.20 Jcr4S15906.30 Jcr4S15907.30 Jcr4S15913.10 Jcr4S15915.10 Jcr4S15918.10 Jcr4S15918.20 Jcr4S15920.20 Jcr4S15922.40 Jcr4S15930.20 Jcr4S15942.30 Jcr4S15945.10 Jcr4S15948.20 Jcr4S15949.20 Jcr4S15953.10 Jcr4S15958.10 Jcr4S15968.10 Jcr4S15991.20 Jcr4S15992.30 Jcr4S15994.30
Jcr4S16001.20 Jcr4S16005.10 Jcr4S16011.10 Jcr4S16013.20 Jcr4S16015.10 Jcr4S16018.20 Jcr4S16027.20 Jcr4S16028.20 Jcr4S16032.10 Jcr4S16040.20 Jcr4S16041.10 Jcr4S16042.10 Jcr4S16042.20 Jcr4S16045.20 Jcr4S16045.30 Jcr4S16047.10 Jcr4S16055.40 Jcr4S16058.10 Jcr4S16058.30 Jcr4S16059.10 Jcr4S16062.30 Jcr4S16063.20 Jcr4S16070.10 Jcr4S16074.20 Jcr4S16079.20
Jcr4S16080.20 Jcr4S16081.20 Jcr4S16082.30 Jcr4S16086.10 Jcr4S16089.30 Jcr4S16093.10 Jcr4S16097.40 Jcr4S16108.20 Jcr4S16111.10 Jcr4S16111.20 Jcr4S16113.10 Jcr4S16113.20 Jcr4S16114.20 Jcr4S16115.20 Jcr4S16117.10 Jcr4S16118.30 Jcr4S16119.10 Jcr4S16121.20 Jcr4S16122.10 Jcr4S16126.40 Jcr4S16126.50 Jcr4S16130.20 Jcr4S16133.10 Jcr4S16136.20 Jcr4S16137.10
Jcr4S16138.30 Jcr4S16147.10 Jcr4S16148.10 Jcr4S16151.20 Jcr4S16158.10 Jcr4S16158.20 Jcr4S16159.10 Jcr4S16160.10 Jcr4S16167.10 Jcr4S16169.10 Jcr4S16177.20 Jcr4S16178.10 Jcr4S16178.20 Jcr4S16185.10 Jcr4S16186.20 Jcr4S16190.20 Jcr4S16192.20 Jcr4S16192.40 Jcr4S16194.10 Jcr4S16197.10 Jcr4S16199.10 Jcr4S16208.10 Jcr4S16226.10 Jcr4S16226.20 Jcr4S16227.10
Jcr4S16236.10 Jcr4S16240.20 Jcr4S16242.10 Jcr4S16244.10 Jcr4S16245.10 Jcr4S16247.20 Jcr4S16249.20 Jcr4S16249.50 Jcr4S16251.10 Jcr4S16255.10 Jcr4S16263.10 Jcr4S16285.20 Jcr4S16293.10 Jcr4S16294.10 Jcr4S16294.20 Jcr4S16300.10 Jcr4S16302.20 Jcr4S16304.10 Jcr4S16310.20 Jcr4S16317.20 Jcr4S16323.10 Jcr4S16333.10 Jcr4S16338.10 Jcr4S16348.10 Jcr4S16349.40
